Pathway: Melanogenesis - Phasianus colchicus (Ring-necked pheasant)
KEGG pathway pcoc04916
Organism: Phasianus colchicus (Ring-necked pheasant) (Eukaryotes > Animals > Birds > Galliformes)
The steps and any description are KEGG's general ones. This genome's genes are matched to them by orthology.
Class: Organismal Systems > Endocrine system

Interactions and regulation (reference wiring, genes placed by orthology)
Key: -> activation, -| inhibition, => induced expression, =| repressed expression, --- binding, -+- dissociation, ..> indirect effect, -/- lost interaction, ... state change.
WNT2B group (WNT2B, WNT2, WNT3, WNT3A, WNT4, WNT5B, WNT5A, WNT6, WNT7B, WNT7A, WNT8A, WNT8B, WNT9B, WNT9A, WNT10A, WNT11, WNT16, WNT1) -> FZD2 group (FZD2, FZD3, FZD4, FZD5, FZD8, FZD6, FZD7, FZD1, FZD9, FZD10) (phosphorylation)
FZD2 group -> GNAO1/116234656 [GNAQ] (phosphorylation)
GNAO1/116234656 [GNAQ] -> DVL3/DVL1 (phosphorylation)
DVL3/DVL1 -| GSK3B
GSK3B -| CTNNB1 (phosphorylation)
CTNNB1 -> TCF7 group (TCF7, TCF7L1, TCF7L2, LEF1)
TCF7 group => MITF
PRKACB/116239748 [PKA] -> the complex of CREBBP/EP300 + CREB1 group (CREB1, CREB3L2, CREB3L1, CREB3L3, CREB3) (phosphorylation)
the complex of CREBBP/EP300 + CREB1 group => MITF
KITLG -> KIT
KIT -> HRAS/KRAS/NRAS
HRAS/KRAS/NRAS -> RAF1
RAF1 -> MAP2K1/MAP2K2 (phosphorylation)
MAP2K1/MAP2K2 -> MAPK1 (phosphorylation)
MAPK1 -> MITF (phosphorylation)
MITF => TYR; TYRP1; DCT
EDN1 -> EDNRB/116229714 [EDNRB]
EDNRB/116229714 [EDNRB] -> GNAO1 group (GNAO1, GNAI1, GNAI3, GNAI2)
GNAO1 group -> PLCB1/PLCB4/PLCB2
PLCB1/PLCB4/PLCB2 is linked to CALML4 group (CALML4, CALM1, CALM2, CALML3) via Calcium cation
PLCB1/PLCB4/PLCB2 is linked to PRKCA/PRKCB via Diacylglycerol
CALML4 group -> CAMK2D group (CAMK2D, CAMK2B, CAMK2A, CAMK2G)
PRKCA/PRKCB ..> PRKACB/116239748 [PKA]
PRKCB -> TYR (phosphorylation)

Genes
POMC (116235624): pro-opiomelanocortin isoform X1 [K05228]
ASIP (116236872): agouti-signaling protein [K08725]
ADCY1 (116228264): adenylate cyclase type 1 [K08041; EC 4.6.1.1]
ADCY2 (116226507): adenylate cyclase type 2 [K08042; EC 4.6.1.1]
ADCY3 (116235620): LOW QUALITY PROTEIN: adenylate cyclase type 3 [K08043; EC 4.6.1.1]
ADCY5 (116227376): adenylate cyclase type 5 [K08045; EC 4.6.1.1]
ADCY7 (116243930): adenylate cyclase type 7 [K08047; EC 4.6.1.1]
ADCY8 (116227752): adenylate cyclase type 8 [K08048; EC 4.6.1.1]
ADCY9 (116230251): adenylate cyclase type 9 [K08049; EC 4.6.1.1]
PRKACB (116233372): cAMP-dependent protein kinase catalytic subunit beta [K04345; EC 2.7.11.11]
116239748: LOW QUALITY PROTEIN: cAMP-dependent protein kinase catalytic subunit beta-like [K04345; EC 2.7.11.11]
CREB1 (116234000): cyclic AMP-responsive element-binding protein 1 [K05870]
CREB3L2 (116226824): cyclic AMP-responsive element-binding protein 3-like protein 2 isoform X1 [K09048]
CREB3L1 (116229173): cyclic AMP-responsive element-binding protein 3-like protein 1 isoform X1 [K09048]
CREB3L3 (116235835): cyclic AMP-responsive element-binding protein 3-like protein 3 [K09048]
CREB3 (116239709): cyclic AMP-responsive element-binding protein 3 [K09048]
CREBBP (116230248): CREB-binding protein isoform X1 [K04498; EC 2.3.1.48]
EP300 (116233384): histone acetyltransferase p300 [K04498; EC 2.3.1.48]
MITF (116237006): microphthalmia-associated transcription factor isoform X1 [K09455]
WNT1 (116239277): proto-oncogene Wnt-1 [K03209]
WNT2B (116236884): protein Wnt-2b [K00182]
WNT2 (116243951): protein Wnt-2 [K00182]
WNT3 (116233785): proto-oncogene Wnt-3 [K00312]
WNT3A (116238258): protein Wnt-3a [K00312]
WNT4 (116238349): protein Wnt-4 [K00408]
WNT5B (116226865): protein Wnt-5b [K00444]
WNT5A (116238550): protein Wnt-5a isoform X1 [K00444]
WNT6 (116227318): protein Wnt-6 isoform X1 [K00445]
WNT7B (116231400): protein Wnt-7b isoform X1 [K00572]
WNT7A (116238773): protein Wnt-7a [K00572]
WNT8A (116232189): protein Wnt-8a [K00714]
WNT8B (116234488): LOW QUALITY PROTEIN: protein Wnt-8b [K00714]
WNT9B (116233786): protein Wnt-9b [K01064]
WNT9A (116238264): protein Wnt-9a [K01064]
WNT10A (116227317): protein Wnt-10a [K01357]
WNT11 (116233882): protein Wnt-11 [K01384]
WNT16 (116243794): protein Wnt-16 [K01558]
FZD7 (116233988): frizzled-7 [K02432]
FZD1 (116243240): frizzled-1 [K02432]
FZD2 (116233849): frizzled-2 [K02235]
FZD3 (116235609): frizzled-3 [K02329]
FZD4 (116241923): frizzled-4 [K02354]
FZD5 (116233997): frizzled-5 [K02375]
FZD8 (116244417): frizzled-8 [K02375]
FZD6 (116227665): frizzled-6 [K02376]
FZD9 (116227850): frizzled-9 [K02842]
FZD10 (116228666): frizzled-10 [K02842]
GNAO1 (116243995): guanine nucleotide-binding protein G(o) subunit alpha isoform X1 [K04534]
116234656: guanine nucleotide-binding protein G(q) subunit alpha [K04634]
DVL3 (116235391): segment polarity protein dishevelled homolog DVL-3 isoform X1 [K02353]
DVL1 (116242705): segment polarity protein dishevelled homolog DVL-1 isoform X1 [K02353]
GSK3B (116242399): glycogen synthase kinase-3 beta [K03083; EC 2.7.11.26]
CTNNB1 (116227206): catenin beta-1 [K02105]
TCF7 (116232216): transcription factor 7 isoform X1 [K02620]
TCF7L1 (116231327): transcription factor 7-like 1 isoform X1 [K04490]
TCF7L2 (116231615): transcription factor 7-like 2 isoform X1 [K04491]
LEF1 (116238078): lymphoid enhancer-binding factor 1 isoform X1 [K04492]
KITLG (116226703): kit ligand [K05461]
KIT (116225917): mast/stem cell growth factor receptor Kit isoform X1 [K05091; EC 2.7.10.1]
HRAS (116239023): GTPase HRas [K02833]
KRAS (116231417): GTPase KRas isoform X1 [K07827]
NRAS (116237002): GTPase NRas [K07828]
RAF1 (116238931): RAF proto-oncogene serine/threonine-protein kinase isoform X1 [K04366; EC 2.7.11.1]
MAP2K1 (116225470): dual specificity mitogen-activated protein kinase kinase 1 [K04368; EC 2.7.12.2]
MAP2K2 (116235833): dual specificity mitogen-activated protein kinase kinase 2 isoform X1 [K04369; EC 2.7.12.2]
MAPK1 (116228725): mitogen-activated protein kinase 1 isoform X1 [K04371; EC 2.7.11.24]
TYR (116241921): tyrosinase [K00505; EC 1.14.18.1]
TYRP1 (116228789): 5,6-dihydroxyindole-2-carboxylic acid oxidase [K00506; EC 1.14.18.-]
DCT (116240283): L-dopachrome tautomerase [K01827; EC 5.3.3.12]
EDN1 (116226459): endothelin-1 [K16366]
116229714: endothelin receptor type B-like [K04198]
EDNRB (116239860): endothelin receptor type B [K04198]
GNAI1 (116228502): guanine nucleotide-binding protein G(i) subunit alpha-1 [K04630]
GNAI3 (116238696): guanine nucleotide-binding protein G(i) subunit alpha [K04630]
GNAI2 (116241052): guanine nucleotide-binding protein G(i) subunit alpha-2 [K04630]
PLCB1 (116231881): 1-phosphatidylinositol 4,5-bisphosphate phosphodiesterase beta-1 [K05858; EC 3.1.4.11]
PLCB4 (116231958): 1-phosphatidylinositol 4,5-bisphosphate phosphodiesterase beta-4 [K05858; EC 3.1.4.11]
PLCB2 (116237964): 1-phosphatidylinositol 4,5-bisphosphate phosphodiesterase beta-2 [K05858; EC 3.1.4.11]
CALML4 (116225483): calmodulin-like protein 4 [K02183]
CALM1 (116228916): calmodulin-1 [K02183]
CALM2 (116229790): calmodulin-2 isoform X1 [K02183]
CALML3 (116236465): calmodulin-like protein 3 [K02183]
CAMK2D (116231255): calcium/calmodulin-dependent protein kinase type II subunit delta isoform X1 [K04515; EC 2.7.11.17]
CAMK2B (116231328): calcium/calmodulin-dependent protein kinase type II subunit beta isoform X1 [K04515; EC 2.7.11.17]
CAMK2A (116232152): calcium/calmodulin-dependent protein kinase type II subunit alpha isoform X1 [K04515; EC 2.7.11.17]
CAMK2G (116235083): calcium/calmodulin-dependent protein kinase type II subunit gamma isoform X1 [K04515; EC 2.7.11.17]
PRKCA (116232465): protein kinase C alpha type [K02677; EC 2.7.11.13]
PRKCB (116237359): protein kinase C beta type isoform X1 [K19662; EC 2.7.11.13]
